MapMan bin: Phytohormone action > salicylic acid > conjugation and degradation > UDP-dependent glycosyl transferase
Species: Solanum tuberosum
Database: MapMan bin assignment (PLAZA 5.0)
Identifier: 11.8.3.3
Parent bin: Phytohormone action > salicylic acid > conjugation and degradation

Genes assigned to this bin (1):
- LOC102606101 (UDP-glycosyltransferase 74F2)
